Flp/Tad pili in Methyloceanibacter caenitepidi Gela4

Genome GCF_000828475.1 (Alphaproteobacteria); 10 of 12 orthologous groups present.

- CpaA, Flp/Tad pilus assembly peptidase CpaA/TadV (COG4960): GL4_RS03560 (WP_045364636.1, 168 aa)
- CpaB, Flp/Tad pilus assembly protein CpaB/RcpC (COG3745): GL4_RS03565 (WP_045364639.1, 262 aa)
- CpaC, Flp/Tad pilus assembly secretin CpaC/RcpA (COG4964): GL4_RS03555 (WP_082025444.1, 169 aa), GL4_RS03570 (WP_045369350.1, 521 aa)
- CpaE, Flp/Tad pilus assembly ATPase CpaE/TadZ, contains N-terminal REC/TadZ_N domain (COG4963): GL4_RS03580 (WP_045364644.1, 428 aa)
- CpaF, Flp/Tad pilus assembly ATPase CpaF/TadA (COG4962): GL4_RS03585 (WP_045364647.1, 515 aa)
- Flp, Flp/Tad pilus pilin protein Flp (COG3847): GL4_RS15255 (WP_045368781.1, 60 aa), GL4_RS17255 (WP_082025804.1, 56 aa)
- TadB, Flp/Tad pilus assembly platform protein TadB (COG4965): GL4_RS03590 (WP_045364650.1, 324 aa)
- TadC, Flp/Tad pilus assembly platform protein TadC (COG2064): GL4_RS03595 (WP_045364652.1, 325 aa)
- TadD, Flp/Tad pilus assembly pilotin TadD, contains TPR repeats (COG5010): GL4_RS01520 (WP_045363780.1, 601 aa), GL4_RS03600 (WP_052464091.1, 332 aa), GL4_RS10605 (WP_045367339.1, 446 aa), GL4_RS16985 (WP_156137642.1, 260 aa)
- TadE, Flp/Tad pilus assembly protein TadE/TadG (TadG includes C-terminal von Willebrand factor A (vWFA) domain) (COG4961): GL4_RS03540 (WP_156137373.1, 196 aa), GL4_RS03550 (WP_172653283.1, 511 aa)
Not found in this genome: RcpB (COG6008), TadF (COG6007)
